Organism: Zostera marina
Source: MapMan bin assignment (PLAZA 5.0)

Phosphomannose isomerase (2):
Zosma04g05790, Zosma05g32370

Phosphomannomutase (1):
Zosma01g13330

Phosphosugar phosphatase (2):
Zosma06g05520, Zosma06g05530

MapMan bin: Carbohydrate metabolism > mannose metabolism
Identifier: 3.6
Parent bin: Carbohydrate metabolism
Child terms with annotated genes: Carbohydrate metabolism > mannose metabolism > phosphomannose isomerase (PMI) (2); Carbohydrate metabolism > mannose metabolism > phosphomannomutase (1); Carbohydrate metabolism > mannose metabolism > phosphosugar phosphatase (2)
